Pathway: Nicotinate and nicotinamide metabolism - Bordetella hinzii
KEGG pathway bhz00760
Organism: Bordetella hinzii (Prokaryotes > Bacteria > Betaproteobacteria > Bordetella)
Derived from the reference map by orthology, which does not show that the pathway is active here.
Class: Metabolism > Metabolism of cofactors and vitamins

## NAD biosynthesis, aspartate => quinolinate => NAD (module M00115, partly present)
1) L-Aspartate => Iminoaspartate. L-Aspartate + NAD+ <=> Iminoaspartate + NADH + H+ (R07410, EC 1.4.1.21). Catalysed by aspartate dehydrogenase: nadX (ACR54_01428). Alternatively: L-Aspartate + NADP+ <=> Iminoaspartate + NADPH + H+ (R07407, EC 1.4.1.21). Catalysed by aspartate dehydrogenase: nadX.
2) Iminoaspartate => Quinolinate. Reaction R04292. No gene is listed for this step.
3) Quinolinate => Nicotinate D-ribonucleotide. Nicotinate D-ribonucleotide + Diphosphate + CO2 <=> Quinolinate + 5-Phospho-alpha-D-ribose 1-diphosphate (R03348, EC 2.4.2.19). Catalysed by nicotinate-nucleotide pyrophosphorylase (carboxylating): nadC (ACR54_04023).
4) Nicotinate D-ribonucleotide <=> Deamino-NAD+. ATP + Nicotinate D-ribonucleotide <=> Diphosphate + Deamino-NAD+ (R03005, EC 2.7.7.18). Catalysed by nicotinate-nucleotide adenylyltransferase: nadD (ACR54_02969).
5) Deamino-NAD+ => NAD+. ATP + Deamino-NAD+ + L-Glutamine + H2O <=> AMP + Diphosphate + NAD+ + L-Glutamate (R00257, EC 6.3.5.1). Catalysed by NAD+ synthase (glutamine-hydrolysing): nadE (ACR54_02737).

## Further reactions
  Maleamate => Maleic acid. Maleic acid + Ammonia <=> Maleamate + H2O (R03540, EC 3.5.1.107). Catalysed by maleamate amidohydrolase: nicF (ACR54_00987).
  Maleic acid <=> Fumarate (R01087, EC 5.2.1.1). Catalysed by maleate isomerase: maiA (ACR54_00881), ACR54_01158.
  Succinate semialdehyde => Succinate. Succinate semialdehyde + NAD+ + H2O <=> Succinate + NADH + H+ (R00713, EC 1.2.1.16). Catalysed by succinate-semialdehyde dehydrogenase / glutarate-semialdehyde dehydrogenase: araE_1 (ACR54_00048), davD (ACR54_00264), gabD_2 (ACR54_01262), araE_2 (ACR54_03172).
  Succinate semialdehyde => Succinate. Succinate semialdehyde + NADP+ + H2O <=> Succinate + NADPH + H+ (R00714, EC 1.2.1.16, 1.2.1.79). Catalysed by succinate-semialdehyde dehydrogenase / glutarate-semialdehyde dehydrogenase: araE_1, davD, gabD_2, araE_2.
  Nicotinate D-ribonucleotide <=> Nicotinate. Nicotinate D-ribonucleotide + Diphosphate + ADP + Orthophosphate <=> Nicotinate + 5-Phospho-alpha-D-ribose 1-diphosphate + ATP + H2O + H+ (R01724, EC 6.3.4.21). Catalysed by nicotinate phosphoribosyltransferase: pncB2 (ACR54_03323).
  Nicotinate D-ribonucleotide => Nicotinate D-ribonucleoside. Nicotinate D-ribonucleotide + H2O <=> Nicotinate D-ribonucleoside + Orthophosphate (R03346, EC 3.1.3.5). Catalysed by 5'-nucleotidase: ACR54_00383; 5'/3'-nucleotidase: surE (ACR54_02173); 5'-nucleotidase / UDP-sugar diphosphatase: ACR54_03869.
  Deamino-NAD+ => Nicotinate D-ribonucleotide. Deamino-NAD+ + H2O <=> AMP + Nicotinate D-ribonucleotide (R03004, EC 3.6.1.22). Catalysed by NAD+ diphosphatase: nudC (ACR54_04031).
  Nicotinamide => Nicotinate. Nicotinamide + H2O <=> Nicotinate + Ammonia (R01268, EC 3.5.1.19). Catalysed by nicotinamidase/pyrazinamidase: ACR54_02890.
  NAD+ => Nicotinamide D-ribonucleotide. NAD+ + H2O <=> AMP + Nicotinamide D-ribonucleotide (R00103, EC 3.6.1.22). Catalysed by NAD+ diphosphatase: nudC.
  Nicotinamide D-ribonucleotide <=> NAD+. ATP + Nicotinamide D-ribonucleotide <=> Diphosphate + NAD+ (R00137, EC 2.7.7.18). Catalysed by nicotinate-nucleotide adenylyltransferase: nadD.
  NAD+ => NADP+. ATP + NAD+ <=> ADP + NADP+ (R00104, EC 2.7.1.23). Catalysed by NAD+ kinase: ppnK (ACR54_01009).
  NAD+ <=> NADP+. NADPH + NAD+ + H+ <=> NADP+ + NADH + H+ (R13176, EC 7.1.1.1). Catalysed by proton-translocating NAD(P)+ transhydrogenase subunit alpha: pntAA (ACR54_02903), pntA (ACR54_02904); proton-translocating NAD(P)+ transhydrogenase subunit beta: pntB (ACR54_02905).
  Nicotinamide D-ribonucleotide => Nicotinate D-ribonucleotide. Nicotinamide D-ribonucleotide + H2O <=> Nicotinate D-ribonucleotide + Ammonia (R02322, EC 3.5.1.42). Catalysed by nicotinamide-nucleotide amidase: pncC (ACR54_00794).
  Nicotinamide D-ribonucleotide => Nicotinamide-beta-riboside. Nicotinamide D-ribonucleotide + H2O <=> Nicotinamide-beta-riboside + Orthophosphate (R02323, EC 3.1.3.5). Catalysed by 5'-nucleotidase: ACR54_00383; 5'/3'-nucleotidase: surE; 5'-nucleotidase / UDP-sugar diphosphatase: ACR54_03869.

## Compounds on the reference map, across all species
NAD+; NADP+; Pyruvate; Succinate; L-Aspartate; Glycerone phosphate; Fumarate; Nicotinamide; Propanoate; Succinate semialdehyde; Nicotinate; 4-Aminobutanoate; Nicotinamide D-ribonucleotide; Nicotine; Deamino-NAD+; 2,3-Dimethylmaleate; 6-Hydroxynicotinate; (S)-6-Hydroxynicotine; 2,5-Dihydroxypyridine; Nicotinate D-ribonucleotide; 6-Hydroxypseudooxynicotine; Maleic acid; Maleamate; Methylitaconate; 1-Methylnicotinamide; 2-Methyleneglutarate; (R)-6-Hydroxynicotine; 2,6-Dihydroxypyridine; Nicotinamide-beta-riboside; 2,3,6-Trihydroxypyridine; (2R,3S)-2,3-Dimethylmalate; Quinolinate; 6-Oxo-1,4,5,6-tetrahydronicotinate; Nicotinurate; Iminoaspartate; Nicotinate D-ribonucleoside; N1-Methyl-2-pyridone-5-carboxamide; N1-Methyl-4-pyridone-5-carboxamide; 1-Methylpyrrolinium; 2,6-Dihydroxynicotinate; 2,6-Dihydroxypseudooxynicotine; 4-Methylaminobutyrate; 2,6-Dihydroxy-N-methylmyosmine; Blue pigment; 2-Formylglutarate; (R)-Nicotine; (S)-2-(Hydroxymethyl)glutarate; N-Formylmaleamic acid; 4-Oxo-1-(3-pyridyl)-1-butanone; 3-Succinoylpyridine; 6-Hydroxy-3-succinoylpyridine; Pseudooxynicotine; 3,3'-Bipyridine-2,2',5,5',6,6'-hexol; 5-(N-Methyl-4,5-dihydro-1H-pyrrol-2-yl)pyridin-2-ol; N-Methylmyosmine

## Related pathways
  Citrate cycle (TCA cycle); Alanine, aspartate and glutamate metabolism; Tryptophan metabolism; Pyruvate metabolism; C5-Branched dibasic acid metabolism
